# Citrate cycle (TCA cycle) - Claveliimonas bilis
KEGG pathway cbil00020
Organism: Claveliimonas bilis (Prokaryotes > Bacteria > Clostridia > Claveliimonas)
Projected from a reference pathway through KEGG orthologs, so not all of it need apply to this organism.
Class: Metabolism > Carbohydrate metabolism

## Citrate cycle, first carbon oxidation, oxaloacetate => 2-oxoglutarate (module M00010, partly present)
1. Oxaloacetate + Acetyl-CoA <=> Citrate. Citrate + CoA <=> Acetyl-CoA + H2O + Oxaloacetate (R00351, EC 2.3.3.3, 2.3.3.5). Catalysed by 2-methylcitrate synthase: EUBC25_14490; citrate (Re)-synthase: EUBC25_26110.
2. Citrate <=> Isocitrate. Reaction R01325 then R01900 or R01324. No gene is listed for this step.
3. Isocitrate => 2-Oxoglutarate. Isocitrate + NADP+ <=> Oxalosuccinate + NADPH + H+ (R01899, EC 1.1.1.42). Catalysed by isocitrate dehydrogenase: EUBC25_26130. Then: Oxalosuccinate <=> 2-Oxoglutarate + CO2 (R00268, EC 1.1.1.42). Catalysed by isocitrate dehydrogenase: EUBC25_26130. Alternatively: Isocitrate + NADP+ <=> 2-Oxoglutarate + CO2 + NADPH + H+ (R00267, EC 1.1.1.42). Catalysed by isocitrate dehydrogenase: EUBC25_26130.

## Further reactions
  Enzyme N6-(dihydrolipoyl)lysine <=> Enzyme N6-(lipoyl)lysine. Enzyme N6-(dihydrolipoyl)lysine + NAD+ <=> Enzyme N6-(lipoyl)lysine + NADH + H+ (R07618, EC 1.8.1.4). Catalysed by dihydrolipoyl dehydrogenase: EUBC25_18310.
  Fumarate <=> (S)-Malate. (S)-Malate <=> Fumarate + H2O (R01082, EC 4.2.1.2). Catalysed by fumarate hydratase subunit alpha: fumA (EUBC25_14080); fumarate hydratase subunit beta: fumA' (EUBC25_14090).
  Pyruvate <=> Acetyl-CoA. 2 Reduced ferredoxin + Acetyl-CoA + CO2 + 2 H+ <=> 2 Oxidized ferredoxin + Pyruvate + CoA (R01196, EC 1.2.7.1). Catalysed by pyruvate-ferredoxin/flavodoxin oxidoreductase: nifJ2 (EUBC25_20590).
  Oxaloacetate => Phosphoenolpyruvate. ATP + Oxaloacetate <=> ADP + Phosphoenolpyruvate + CO2 (R00341, EC 4.1.1.49). Catalysed by phosphoenolpyruvate carboxykinase (ATP): pckA (EUBC25_06240).

## Modules complete in this genome
  Gluconeogenesis, oxaloacetate => fructose-6P (M00003)
  Pyruvate oxidation, pyruvate => acetyl-CoA (M00307)
